Riboflavin biosynthesis in Gossypium laxum

Class: Cofactor biosynthesis. Proteins placed by automatic annotation (unreviewed entries).

Sub-pathway: 5-amino-6-(D-ribitylamino)uracil from GTP
Step 1 of 4: GTP cyclohydrolase II (EC 3.5.4.25). Genes: Golax_019986 (A0A7J8Z8R3), Golax_011055 (A0A7J8ZJQ7), Golax_021372 (A0A7J9AMP3), Golax_002646 (A0A7J9ARV7)
  GTP + 4 H2O = 2,5-diamino-6-hydroxy-4-(5-phosphoribosylamino)-pyrimidine + formate + 2 phosphate + 3 H(+) [RHEA:23704]

Sub-pathway: riboflavin from 2-hydroxy-3-oxobutyl phosphate and 5-amino-6-(D-ribitylamino)uracil
Step 1 of 2: 6,7-dimethyl-8-ribityllumazine synthase (EC 2.5.1.78). Genes: Golax_002775 (A0A7J9ASC3)
  (2S)-2-hydroxy-3-oxobutyl phosphate + 5-amino-6-(D-ribitylamino)uracil = 6,7-dimethyl-8-(1-D-ribityl)lumazine + phosphate + 2 H2O + H(+) [RHEA:26152]
